# Predicted complex ICA1-ICA1L-PRXL2C
Organism: Homo sapiens
Complex Portal accession: CPX-19062

Components:
- ICA1 (Islet cell autoantigen 1, UniProt Q05084)
- PRXL2C (Peroxiredoxin-like 2C, UniProt Q7RTV5)
- ICA1L (Islet cell autoantigen 1-like protein, UniProt Q8NDH6)

hu.MAP: huMAP3_14705.1
Evidence: machine learning method evidence used in automatic assertion (ECO:0008004)